1-deoxy-D-xylulose 5-phosphate biosynthesis in Lederbergia lenta

Class: Metabolic intermediate biosynthesis. Proteins placed by automatic annotation (unreviewed entries).

Sub-pathway: 1-deoxy-D-xylulose 5-phosphate from D-glyceraldehyde 3-phosphate and pyruvate
Step 1 of 1: 1-deoxy-D-xylulose-5-phosphate synthase (EC 2.2.1.7). Genes: dxs (NCTC4824_01767, A0A2X4Z6W6)
  D-glyceraldehyde 3-phosphate + pyruvate + H(+) = 1-deoxy-D-xylulose 5-phosphate + CO2 [RHEA:12605]
